Pathway: Phenylalanine metabolism - Phoenix dactylifera (date palm)
KEGG pathway pda00360
Organism: Phoenix dactylifera (date palm) (Eukaryotes > Plants > Monocots > Palm family)
Projected from a reference pathway through KEGG orthologs, so not all of it need apply to this organism.
Class: Metabolism > Amino acid metabolism

## Reactions
  5-Carboxy-2-pentenoyl-CoA => (3S)-3-Hydroxyadipyl-CoA. 5-Carboxy-2-pentenoyl-CoA + H2O <=> (3S)-3-Hydroxyadipyl-CoA (R06942, EC 4.2.1.17). Catalysed by enoyl-CoA hydratase: 103701002, ECHIA (120107897).
  (3S)-3-Hydroxyadipyl-CoA => 3-Oxoadipyl-CoA. (3S)-3-Hydroxyadipyl-CoA + NAD+ <=> 3-Oxoadipyl-CoA + NADH + H+ (R06941, EC 1.1.1.157). Catalysed by 3-hydroxybutyryl-CoA dehydrogenase: 103721940.
  Phenylpyruvate <=> L-Phenylalanine. L-Phenylalanine + 2-Oxoglutarate <=> Phenylpyruvate + L-Glutamate (R00694, EC 2.6.1.1, 2.6.1.5, 2.6.1.9). Catalysed by aspartate aminotransferase, chloroplastic: 103703655, 103703656; tyrosine aminotransferase: 103698735, 103702474, 103719690; histidinol-phosphate aminotransferase: 103705847; aspartate aminotransferase, cytoplasmic: 103706860; aspartate aminotransferase, mitochondrial: ASP1 (103707010); bifunctional aspartate aminotransferase and glutamate/aspartate-prephenate aminotransferase: 103702661, 103721058, 120112852.
  Phenylpyruvate => 2-Hydroxyphenylacetate. Phenylpyruvate + Oxygen <=> 2-Hydroxyphenylacetate + CO2 (R01372, EC 1.13.11.27). Catalysed by 4-hydroxyphenylpyruvate dioxygenase: PDS1 (103722365).
  Phenylpyruvate <=> 2-Hydroxy-3-phenylpropenoate (R01378, EC 5.3.2.1). Catalysed by phenylpyruvate tautomerase: 103696432, 103717501, 103722612.
  2-Phenylacetamide => Phenylacetic acid. 2-Phenylacetamide + H2O <=> Phenylacetic acid + Ammonia (R02540, EC 3.5.1.4). Catalysed by amidase: 103703996, AMI1 (103724247), 120107536.
  L-Phenylalanine => trans-Cinnamate. L-Phenylalanine <=> trans-Cinnamate + Ammonia (R00697, EC 4.3.1.24). Catalysed by phenylalanine ammonia-lyase: 103703950, 103708643, 103708669, 103718264.
  L-Phenylalanine => Phenethylamine. L-Phenylalanine <=> Phenethylamine + CO2 (R00699, EC 4.1.1.28). Catalysed by aromatic-L-amino-acid/L-tryptophan decarboxylase: 103709887, AAS (103722148), 103723655.
  Phenethylamine <=> Phenylacetaldehyde. Phenethylamine + Oxygen + H2O <=> Phenylacetaldehyde + Ammonia + Hydrogen peroxide (R02613, EC 1.4.3.21). Catalysed by primary-amine oxidase: 103702015, 103706132.

## Compounds on the reference map, across all species
Pyruvate; Acetyl-CoA; Succinate; L-Phenylalanine; L-Tyrosine; Acetaldehyde; Succinyl-CoA; Fumarate; Phenylpyruvate; trans-Cinnamate; Benzoyl-CoA; Phenylacetyl-CoA; 2-Hydroxy-2,4-pentadienoate; Phenylacetaldehyde; 4-Hydroxyphenylacetate; 3-(2-Hydroxyphenyl)propanoate; trans-2-Hydroxycinnamate; alpha-Oxo-benzeneacetic acid; 3-Oxoadipyl-CoA; D-Phenylalanine; 2-Phenylacetamide; 2-Hydroxy-3-phenylpropenoate; N-Acetyl-L-phenylalanine; 4-Hydroxy-2-oxopentanoate; 3-(2,3-Dihydroxyphenyl)propanoate; Phenylacetylglutamine; 2-Hydroxy-6-oxonona-2,4-diene-1,9-dioate; Phenethylamine; 3-Hydroxyphenylacetate; Phenylacetylglycine; Phenyllactate; Phenylpropanoate; 2-Hydroxyphenylacetate; Phenylethyl alcohol; 2,6-Dihydroxyphenylacetate; Phenylacetic acid; 3-(3-Hydroxyphenyl)propanoic acid; cis-3-(Carboxy-ethyl)-3,5-cyclo-hexadiene-1,2-diol; trans-3-Hydroxycinnamate; cis-3-(3-Carboxyethenyl)-3,5-cyclohexadiene-1,2-diol; trans-2,3-Dihydroxycinnamate; 2-Hydroxy-6-ketononatrienedioate; 5-Carboxy-2-pentenoyl-CoA; (3S)-3-Hydroxyadipyl-CoA; Phenylglyoxylyl-CoA; 3-Oxo-5,6-dehydrosuberyl-CoA; 3-Oxo-5,6-dehydrosuberyl-CoA semialdehyde; 2-Oxepin-2(3H)-ylideneacetyl-CoA; 2-(1,2-Epoxy-1,2-dihydrophenyl)acetyl-CoA; Polyporic acid

## Related pathways
  Glycolysis / Gluconeogenesis; Citrate cycle (TCA cycle); Tyrosine metabolism; Phenylalanine, tyrosine and tryptophan biosynthesis; Tropane, piperidine and pyridine alkaloid biosynthesis
